Organism: Sulfurimicrobium lacus. Proteins placed by automatic annotation (unreviewed entries).

Sub-pathway: malonyl-CoA from acetyl-CoA
Step 1 of 1: biotin carboxylase (EC 6.3.4.14). Genes: accC (SKTS_34960, A0A6F8VGY6)
  N(6)-biotinyl-L-lysyl-[protein] + hydrogencarbonate + ATP = N(6)-carboxybiotinyl-L-lysyl-[protein] + ADP + phosphate + H(+) [RHEA:13501]
Step 1 of 1: acetyl-CoA carboxytransferase (EC 2.1.3.15). Genes: accD (SKTS_13100, A0A6F8V9T8), accA (SKTS_31940, A0A6F8VF13)
  N(6)-carboxybiotinyl-L-lysyl-[protein] + acetyl-CoA = N(6)-biotinyl-L-lysyl-[protein] + malonyl-CoA [RHEA:54728]

Not placed at a step:
Other members. Genes: SKTS_19820 (A0A6F8VDK2)

Pathway: malonyl-CoA biosynthesis (lipid metabolism) in Sulfurimicrobium lacus.
